Organism: Spirochaeta isovalerica. Proteins placed by automatic annotation (unreviewed entries).

Sub-pathway: UDP from UMP (UMPK route)
Step 1 of 1: UMP kinase (EC 2.7.4.22). Genes: HNR50_002824 (A0A841RCN0)
  UMP + ATP = UDP + ADP [RHEA:24400]

Sub-pathway: CTP from UDP
Step 2 of 2: CTP synthase (glutamine hydrolyzing) (EC 6.3.4.2). Genes: pyrG (HNR50_002131, A0A841RCT4)
  UTP + L-glutamine + ATP + H2O = CTP + L-glutamate + ADP + phosphate + 2 H(+) [RHEA:26426]
  L-glutamine + H2O = L-glutamate + NH4(+) [RHEA:15889]
  UTP + NH4(+) + ATP = CTP + ADP + phosphate + 2 H(+) [RHEA:16597]

Pathway: CTP biosynthesis via de novo pathway (pyrimidine metabolism) in Spirochaeta isovalerica.
